Organism: Trypanosoma cruzi strain CL Brener. Proteins placed by automatic annotation (unreviewed entries).

Sub-pathway: D-ribose 5-phosphate from beta-D-ribopyranose
Step 2 of 2: ribokinase (EC 2.7.1.15). Genes: Tc00.1047053506925.480 (Q4E4K4)
  D-ribose + ATP = D-ribose 5-phosphate + ADP + H(+) [RHEA:13697]

Pathway: D-ribose degradation (carbohydrate metabolism) in Trypanosoma cruzi strain CL Brener.
